# Photosynthesis > photophosphorylation > photosystem II > assembly > assembly factor (Psb32)

Organism: Ananas comosus
Source: MapMan bin assignment (PLAZA 5.0)

Genes assigned to this bin (1):
- LOC109709281 (UPF0603 protein Os05g0401100, chloroplastic)

Identifier: 1.1.1.3.12
Parent bin: Photosynthesis > photophosphorylation > photosystem II > assembly
